Ascorbate and aldarate metabolism in Veillonella nakazawae
Subsystem of 2682456.3 (emmamglass/ProbioticsAndWomensHealth), a genome-scale metabolic model of Veillonella nakazawae. It holds 3 reactions and 5 genes.
The model file names no subsystems; reactions are grouped by the subsystem or pathway that their identifiers have in BiGG, VMH, KEGG or MetaCyc, so a group may be only a fragment of its pathway.
The model names genes by KEGG entries, such as vdn:NCTC11831_00477. These are probably homologs, not this organism's own genes.

reaction | equation | compartment | EC | gene rule | PMID
rxn07486 | L-Ascorbate + Protein N-pros-phosphohistidine ⇌ Protein histidine + L-Ascorbate 6-phosphate | cytosol | 2.7.1.69 | vdn:NCTC11831_00477 or vdn:NCTC11831_00478 or vdn:NCTC11831_00476 | -
L-ascorbate 6-phosphate lactonase | L-Ascorbate 6-phosphate + H2O ⇌ 3-keto-L-gulonate-6-phosphate | cytosol | 3.1.1.- | pib:BBD41_20635 | -
D-Glucuronolactone:NAD+ oxidoreductase | Glucurone + 2 H2O + NAD ⇌ D-Glucarate + NADH + 3 H+ | cytosol | 1.2.1.3 | vdn:NCTC11831_01493 | -